Pathway: One carbon pool by folate - Ignatzschineria larvae
KEGG pathway ilv00670
Organism: Ignatzschineria larvae (Prokaryotes > Bacteria > other Gammaproteobacteria > Ignatzschineria)
Derived from the reference map by orthology, which does not show that the pathway is active here.
Only part of this genome's gene assignments is listed here.
Class: Metabolism > Metabolism of cofactors and vitamins

C1-unit interconversion, prokaryotes (module M00140, complete in this genome):
(1) Tetrahydrofolate <=> 5,10-Methylenetetrahydrofolate. 5,10-Methylenetetrahydrofolate + Glycine + H2O <=> Tetrahydrofolate + L-Serine (R00945, EC 2.1.2.1). Catalysed by glycine hydroxymethyltransferase: glyA (WMO13_02935).
(2) 5,10-Methylenetetrahydrofolate <=> 5,10-Methenyltetrahydrofolate. 5,10-Methylenetetrahydrofolate + NADP+ <=> 5,10-Methenyltetrahydrofolate + NADPH (R01220, EC 1.5.1.5). Catalysed by methylenetetrahydrofolate dehydrogenase (NADP+) / methenyltetrahydrofolate cyclohydrolase: folD (WMO13_07590).
(3) 5,10-Methenyltetrahydrofolate <=> 10-Formyltetrahydrofolate. 5,10-Methenyltetrahydrofolate + H2O <=> 10-Formyltetrahydrofolate + H+ (R01655, EC 3.5.4.9). Catalysed by methylenetetrahydrofolate dehydrogenase (NADP+) / methenyltetrahydrofolate cyclohydrolase: folD.
(4) 10-Formyltetrahydrofolate <=> Tetrahydrofolate. Tetrahydrofolate + Formate + ATP <=> ADP + Orthophosphate + 10-Formyltetrahydrofolate (R00943, EC 6.3.4.3). Catalysed by formate--tetrahydrofolate ligase: WMO13_04870.

Further reactions:
L-Methionine => S-Adenosyl-L-methionine. Orthophosphate + Diphosphate + S-Adenosyl-L-methionine <=> ATP + L-Methionine + H2O (R00177, EC 2.5.1.6). Catalysed by S-adenosylmethionine synthetase: metK (WMO13_06100).
5-Methyltetrahydrofolate <=> Tetrahydrofolate. 5-Methyltetrahydrofolate + L-Homocysteine <=> Tetrahydrofolate + L-Methionine (R00946, EC 2.1.1.13). Catalysed by 5-methyltetrahydrofolate--homocysteine methyltransferase: metH (WMO13_09420).
Dihydrofolate <=> Tetrahydrofolate. Tetrahydrofolate + NAD+ <=> Dihydrofolate + NADH + H+ (R00936, EC 1.5.1.3). Catalysed by dihydrofolate reductase: folA (WMO13_05895).
Dihydrofolate <=> Tetrahydrofolate. Tetrahydrofolate + NADP+ <=> Dihydrofolate + NADPH + H+ (R00939, EC 1.5.1.3). Catalysed by dihydrofolate reductase: folA.
5,10-Methylenetetrahydrofolate => 5-Methyltetrahydrofolate. 5-Methyltetrahydrofolate + NAD+ <=> 5,10-Methylenetetrahydrofolate + NADH + H+ (R07168, EC 1.5.1.54). Catalysed by methylenetetrahydrofolate reductase (NADH): metF (WMO13_09430).
5,10-Methenyltetrahydrofolate => Tetrahydrofolate. 5'-Phosphoribosylglycinamide + 5,10-Methenyltetrahydrofolate + H2O <=> 5'-Phosphoribosyl-N-formylglycinamide + Tetrahydrofolate (R04326, EC 2.1.2.2). Catalysed by phosphoribosylglycinamide formyltransferase 1: purN (WMO13_05080).
10-Formyltetrahydrofolate => Tetrahydrofolate. 10-Formyltetrahydrofolate + H2O <=> Formate + Tetrahydrofolate (R00944, EC 3.5.1.10). Catalysed by formyltetrahydrofolate deformylase: purU (WMO13_01535).
10-Formyltetrahydrofolate <=> Tetrahydrofolate. 10-Formyltetrahydrofolate + 5'-Phosphoribosylglycinamide <=> Tetrahydrofolate + 5'-Phosphoribosyl-N-formylglycinamide (R04325, EC 2.1.2.2). Catalysed by phosphoribosylglycinamide formyltransferase 1: purN.
10-Formyltetrahydrofolate <=> Tetrahydrofolate. 10-Formyltetrahydrofolate + 1-(5'-Phosphoribosyl)-5-amino-4-imidazolecarboxamide <=> Tetrahydrofolate + 1-(5'-Phosphoribosyl)-5-formamido-4-imidazolecarboxamide (R04560, EC 2.1.2.3). Catalysed by phosphoribosylaminoimidazolecarboxamide formyltransferase / IMP cyclohydrolase: purH (WMO13_05075).
Folate => Tetrahydrofolate. Tetrahydrofolate + 2 NAD+ <=> Folate + 2 NADH + 2 H+ (R00937, EC 1.5.1.3). Catalysed by dihydrofolate reductase: folA.
Folate => Tetrahydrofolate. Tetrahydrofolate + 2 NADP+ <=> Folate + 2 NADPH + 2 H+ (R00940, EC 1.5.1.3). Catalysed by dihydrofolate reductase: folA.
Folate <=> Dihydrofolate. Dihydrofolate + NAD+ <=> Folate + NADH + H+ (R02235, EC 1.5.1.3). Catalysed by dihydrofolate reductase: folA.
Folate <=> Dihydrofolate. Dihydrofolate + NADP+ <=> Folate + NADPH + H+ (R02236, EC 1.5.1.3). Catalysed by dihydrofolate reductase: folA.

Other genes on the map:
lpdA (WMO13_00980): dihydrolipoyl dehydrogenase [K00382; EC 1.8.1.4]
lpdA (WMO13_08680): dihydrolipoyl dehydrogenase [K00382; EC 1.8.1.4]

Modules complete in this genome:
C1-unit interconversion, prokaryotes (M00140)
